L-proline biosynthesis in Sphingomonas gellani

Class: Amino-acid biosynthesis. Proteins placed by automatic annotation (unreviewed entries).

Sub-pathway: L-glutamate 5-semialdehyde from L-glutamate
Step 1 of 2: glutamate 5-kinase (EC 2.7.2.11). Genes: proB (SAMN05192583_2478, A0A1H8FKR8)
  L-glutamate + ATP = L-glutamyl 5-phosphate + ADP [RHEA:14877]
Step 2 of 2: glutamate-5-semialdehyde dehydrogenase (EC 1.2.1.41). Genes: proA (SAMN05192583_3401, A0A1H8IXP3)
  L-glutamate 5-semialdehyde + phosphate + NADP(+) = L-glutamyl 5-phosphate + NADPH + H(+) [RHEA:19541]

Sub-pathway: L-proline from L-glutamate 5-semialdehyde
Step 1 of 1: pyrroline-5-carboxylate reductase (EC 1.5.1.2). Genes: proC (SAMN05192583_0517, A0A1H7Z274), proC (SAMN05192583_1055, A0A1H8ATG4)
  L-proline + NAD(+) = (S)-1-pyrroline-5-carboxylate + NADH + 2 H(+) [RHEA:14105]
  L-proline + NADP(+) = (S)-1-pyrroline-5-carboxylate + NADPH + 2 H(+) [RHEA:14109]
